Organism: Dissulfuribacter thermophilus. Proteins placed by automatic annotation (unreviewed entries).

Sub-pathway: (S)-dihydroorotate from bicarbonate
Step 1 of 3: carbamoyl-phosphate synthase (glutamine-hydrolyzing) (EC 6.3.5.5); glutaminase (EC 3.5.1.2). Genes: carA (DBT_0104, A0A1B9F8N1)
  hydrogencarbonate + L-glutamine + 2 ATP + H2O = carbamoyl phosphate + L-glutamate + 2 ADP + phosphate + 2 H(+) [RHEA:18633]
  L-glutamine + H2O = L-glutamate + NH4(+) [RHEA:15889]
Step 1 of 3: carbamoyl-phosphate synthase (glutamine-hydrolyzing) (EC 6.3.5.5); carbamoyl-phosphate synthase (ammonia) (EC 6.3.4.16). Genes: carB (DBT_0103, A0A1B9F8P1)
  hydrogencarbonate + L-glutamine + 2 ATP + H2O = carbamoyl phosphate + L-glutamate + 2 ADP + phosphate + 2 H(+) [RHEA:18633]
  hydrogencarbonate + NH4(+) + 2 ATP = carbamoyl phosphate + 2 ADP + phosphate + 2 H(+) [RHEA:18029]
Step 2 of 3: aspartate carbamoyltransferase (EC 2.1.3.2). Genes: pyrB (DBT_0173, A0A1B9F8X3)
  carbamoyl phosphate + L-aspartate = N-carbamoyl-L-aspartate + phosphate + H(+) [RHEA:20013]
Step 3 of 3: dihydroorotase (EC 3.5.2.3). Genes: pyrC (DBT_0174, A0A1B9F8T7)
  (S)-dihydroorotate + H2O = N-carbamoyl-L-aspartate + H(+) [RHEA:24296]

Sub-pathway: UMP from orotate
Step 1 of 2: orotate phosphoribosyltransferase (EC 2.4.2.10). Genes: pyrE (DBT_0163, A0A1B9F8W2)
  orotidine 5'-phosphate + diphosphate = orotate + 5-phospho-alpha-D-ribose 1-diphosphate [RHEA:10380]
Step 2 of 2: orotidine-5'-phosphate decarboxylase (EC 4.1.1.23). Genes: pyrF (DBT_1786, A0A1B9F467)
  orotidine 5'-phosphate + H(+) = UMP + CO2 [RHEA:11596]

Not placed at a step:
Member. Genes: pyrD (DBT_1231, A0A1B9F6L0)
  (S)-dihydroorotate + A = orotate + AH2 [RHEA:18073]

Pathway: UMP biosynthesis via de novo pathway (pyrimidine metabolism) in Dissulfuribacter thermophilus.
